Pantothenate and CoA biosynthesis - Acipenser ruthenus (sterlet)
KEGG pathway arut00770
Organism: Acipenser ruthenus (sterlet) (Eukaryotes > Animals > Fishes > other Actinopterygii)
Genes are placed on KEGG's reference pathway by orthology. The organism may not use every step.
Class: Metabolism > Metabolism of cofactors and vitamins

Coenzyme A biosynthesis, pantothenate => CoA (module M00120, complete in this genome):
(1) Pantothenate => D-4'-Phosphopantothenate. ATP + Pantothenate <=> ADP + D-4'-Phosphopantothenate (R03018, EC 2.7.1.33). Catalysed by type II pantothenate kinase: 117408406, 117416053, 117418467, 117420808, 117431569.
(2) D-4'-Phosphopantothenate => (R)-4'-Phosphopantothenoyl-L-cysteine. ATP + D-4'-Phosphopantothenate + L-Cysteine <=> AMP + Diphosphate + (R)-4'-Phosphopantothenoyl-L-cysteine (R04230, EC 6.3.2.51). Catalysed by phosphopantothenate---cysteine ligase (ATP): ppcs (117425455).
(3) (R)-4'-Phosphopantothenoyl-L-cysteine => Pantetheine 4'-phosphate. (R)-4'-Phosphopantothenoyl-L-cysteine <=> Pantetheine 4'-phosphate + CO2 (R03269, EC 4.1.1.36). Catalysed by phosphopantothenoylcysteine decarboxylase: ppcdc (117427586), 117429764.
(4) Pantetheine 4'-phosphate <=> Dephospho-CoA. ATP + Pantetheine 4'-phosphate <=> Diphosphate + Dephospho-CoA (R03035, EC 2.7.7.3). Catalysed by phosphopantetheine adenylyltransferase / dephospho-CoA kinase: coasy (117433282).
(5) Dephospho-CoA => CoA. ATP + Dephospho-CoA <=> ADP + CoA (R00130, EC 2.7.1.24). Catalysed by dephospho-CoA kinase: dcakd (117434422); phosphopantetheine adenylyltransferase / dephospho-CoA kinase: coasy.

Pyrimidine degradation, uracil => beta-alanine, thymine => 3-aminoisobutanoate (module M00046, complete in this genome):
(1) Uracil <=> 5,6-Dihydrouracil. 5,6-Dihydrouracil + NADP+ <=> Uracil + NADPH + H+ (R00978, EC 1.3.1.2). Catalysed by dihydropyrimidine dehydrogenase (NADP+): 117411703.
(2) 5,6-Dihydrouracil => 3-Ureidopropionate. 5,6-Dihydrouracil + H2O <=> 3-Ureidopropionate (R02269, EC 3.5.2.2). Catalysed by dihydropyrimidinase: dpys (117399766).
(3) 3-Ureidopropionate => beta-Alanine. 3-Ureidopropionate + H2O <=> beta-Alanine + CO2 + Ammonia (R00905, EC 3.5.1.6). Catalysed by beta-ureidopropionase: 117426804, 117428154.
(4) New starting compound: Thymine => (R)-5,6-Dihydrothymine. (R)-5,6-Dihydrothymine + NADP+ <=> Thymine + NADPH + H+ (R01415, EC 1.3.1.2). Catalysed by dihydropyrimidine dehydrogenase (NADP+): 117411703.
(5) (R)-5,6-Dihydrothymine => (R)-3-Ureidoisobutyrate. (R)-5,6-Dihydrothymine + H2O <=> (R)-3-Ureidoisobutyrate (R03055, EC 3.5.2.2). Catalysed by dihydropyrimidinase: dpys.
(6) (R)-3-Ureidoisobutyrate => (R)-3-Amino-2-methylpropanoate. (R)-3-Ureidoisobutyrate + H2O <=> (R)-3-Amino-2-methylpropanoate + CO2 + Ammonia (R04666, EC 3.5.1.6). Catalysed by beta-ureidopropionase: 117426804, 117428154.

Further reactions:
  L-Valine <=> 3-Methyl-2-oxobutanoic acid. L-Valine + 2-Oxoglutarate <=> 3-Methyl-2-oxobutanoic acid + L-Glutamate (R01214, EC 2.6.1.42). Catalysed by branched-chain amino acid aminotransferase: 117415146, bcat1 (117419945).
  L-Aspartate => beta-Alanine. L-Aspartate <=> beta-Alanine + CO2 (R00489, EC 4.1.1.11). Catalysed by sulfinoalanine decarboxylase / aspartate 1-decarboxylase: 117394982, 117400311, 117401086, 117967093.
  3-Aminopropanal => beta-Alanine. 3-Aminopropanal + NAD+ + H2O <=> beta-Alanine + NADH + H+ (R00904, EC 1.2.1.3). Catalysed by aldehyde dehydrogenase (NAD+): 117428087, 117428090, 117429553, 117429555, 117430942, 117973363.
  Pantetheine 4'-phosphate <=> Dephospho-CoA. Dephospho-CoA + H2O <=> Pantetheine 4'-phosphate + AMP (R03036, EC 3.6.1.9). Catalysed by ectonucleotide pyrophosphatase/phosphodiesterase family member 1/3: 117394479, 117403254, 117411044.
  Pantetheine => Pantetheine 4'-phosphate. ATP + Pantetheine <=> ADP + Pantetheine 4'-phosphate (R02971, EC 2.7.1.33). Catalysed by type II pantothenate kinase: 117408406, 117416053, 117418467, 117420808, 117431569.
  Pantetheine => Pantothenate. Pantetheine + H2O <=> Pantothenate + Cysteamine (R02973, EC 3.5.1.92). Catalysed by pantetheine hydrolase: 117410868.
  N-((R)-Pantothenoyl)-L-cysteine => (R)-4'-Phosphopantothenoyl-L-cysteine. ATP + N-((R)-Pantothenoyl)-L-cysteine <=> ADP + (R)-4'-Phosphopantothenoyl-L-cysteine (R04391, EC 2.7.1.33). Catalysed by type II pantothenate kinase: 117408406, 117416053, 117418467, 117420808, 117431569.

Modules complete in this genome:
  Pyrimidine degradation, uracil => beta-alanine, thymine => 3-aminoisobutanoate (M00046)
  Coenzyme A biosynthesis, pantothenate => CoA (M00120)
